Path2Models BMID000000141114: Alanine, aspartate and glutamate metabolism
Organism: Cyanothece sp. (strain PCC 7424)
31 reactions and 53 genes.
The model assigns no subsystems; reactions are grouped by the KEGG pathway of their KEGG reaction, so a group may be only a fragment of its pathway. Arrows are two-way because the pipeline did not curate directions.

- H2O + L-glutamine zwitterion + 5-phosphoribosyl diphosphate <=> diphosphate(3-) + 5-phosphonato-D-ribosylaminium(1-) + L-glutamate in the intracellular. 5-phosphoribosylamine:diphosphate phospho-alpha-D-ribosyltransferase (glutamate-amidating) (EC 2.4.2.14), encoded by PCC7424_4318 or MetaCyc_GJP7_4368_MONOMER. KEGG R01072.
- H2O + 2 ATP + L-glutamine zwitterion + bicarbonate <=> 2 H(+) + carbamoyl phosphate(2-) + 2 ADP + L-glutamate + phosphate in the intracellular. hydrogen-carbonate:L-glutamine amido-ligase (ADP-forming, carbamate-phosphorylating) (EC 6.3.5.5), encoded by PCC7424_3196 or PCC7424_5230 or MetaCyc_GJP7_3235_MONOMER or MetaCyc_GJP7_5287_MONOMER. KEGG R00575.
- H(+) + N-carbamoyl-L-aspartate(2-) + phosphate <=> carbamoyl phosphate(2-) + L-aspartate(1-) in the intracellular. carbamoyl-phosphate:L-aspartate carbamoyltransferase (EC 2.1.3.2), encoded by PCC7424_2742 or MetaCyc_GJP7_2777_MONOMER. KEGG R01397.
- H(+) + IMP(2-) + L-aspartate(1-) + GTP <=> 2 H(+) + GDP(2-) + N(6)-(1,2-dicarboxylatoethyl)-AMP(4-) + phosphate in the intracellular. IMP:L-aspartate ligase (GDP-forming) (EC 6.3.4.4), encoded by PCC7424_4740 or MetaCyc_GJP7_4792_MONOMER. KEGG R01135.
- AMP + fumarate(2-) <=> N(6)-(1,2-dicarboxylatoethyl)-AMP(4-) in the intracellular. N6-(1,2-dicarboxyethyl)AMP AMP-lyase (fumarate-forming) (EC 4.3.2.2), encoded by PCC7424_3743 or MetaCyc_GJP7_3788_MONOMER. KEGG R01083.
- H2O + N-acetyl-L-aspartate(2-) <=> acetate + L-aspartate(1-) in the intracellular. N-Acetyl-L-aspartate amidohydrolase (EC 3.5.1.15), encoded by PCC7424_3769 or MetaCyc_GJP7_3705_MONOMER or MetaCyc_GJP7_3814_MONOMER. KEGG R00488.
- H2O + ATP + L-glutamine zwitterion + L-aspartate(1-) <=> H(+) + diphosphate(3-) + AMP + L-asparagine zwitterion + L-glutamate in the intracellular. L-aspartate:L-glutamine amido-ligase (AMP-forming) (EC 6.3.5.4), encoded by PCC7424_5791 or PCC7424_1785 or PCC7424_3544 or PCC7424_3656 or MetaCyc_GJP7_5576_MONOMER. KEGG R00578.
- NH4(+) + L-aspartate(1-) <=> L-asparagine zwitterion + H2O in the intracellular. L-Asparagine amidohydrolase (EC 3.5.1.1, 3.5.1.38, 3.5.5.4), encoded by PCC7424_1785 or PCC7424_3544 or PCC7424_5791 or MetaCyc_GJP7_1806_MONOMER. KEGG R00485.
- H(+) + diphosphate(3-) + AMP + L-asparagine zwitterion <=> NH4(+) + ATP + L-aspartate(1-) in the intracellular. L-aspartate:ammonia ligase (AMP-forming) (EC 6.3.1.1, 6.3.5.4), encoded by PCC7424_1785 or PCC7424_3544 or PCC7424_5791 or MetaCyc_GJP7_5576_MONOMER. KEGG R00483.
- H2O + dioxygen + L-aspartate(1-) <=> NH4(+) + hydrogen peroxide + oxaloacetate in the intracellular. L-Aspartic acid:oxygen oxidoreductase (deaminating) (EC 1.4.3.15, 1.4.3.16, 1.4.3.2), encoded by PCC7424_0392. KEGG R00357.
- H2O + L-alanine zwitterion + NAD(+) <=> H(+) + NADH(2-) + NH4(+) + pyruvate in the intracellular. L-Alanine:NAD+ oxidoreductase (deaminating) (EC 1.4.1.1), encoded by PCC7424_4283 or PCC7424_5094 or MetaCyc_GJP7_4333_MONOMER. KEGG R00396.
- 2 H(+) + NADH(2-) + succinate(2-) <=> 4-oxobutanoate + H2O + NAD(+) in the intracellular. Succinate-semialdehyde:NAD+ oxidoreductase (EC 1.2.1.16, 1.2.1.24), encoded by PCC7424_2737. KEGG R00713.
- H(+) + NADH(2-) + 2-oxoglutarate + L-glutamine zwitterion <=> NAD(+) + 2 L-glutamate in the intracellular. L-glutamate:NAD+ oxidoreductase (transaminating) (EC 1.4.1.14), encoded by PCC7424_3656 or PCC7424_1597 or PCC7424_4784 or PCC7424_5791 or MetaCyc_GJP7_3701_MONOMER. KEGG R00093.
- oxaloacetate + L-glutamate <=> 2-oxoglutarate + L-aspartate(1-) in the intracellular. L-Aspartate:2-oxoglutarate aminotransferase (EC 2.6.1.1), encoded by PCC7424_4784 or MetaCyc_GJP7_437_MONOMER or MetaCyc_GJP7_4065_MONOMER or MetaCyc_GJP7_4837_MONOMER. KEGG R00355.
- H(+) + 2-oxoglutarate + L-glutamine zwitterion + NADPH <=> NADP(+) + 2 L-glutamate in the intracellular. L-Glutamate:NADP+ oxidoreductase (transaminating) (EC 1.4.1.13), encoded by PCC7424_3656 or PCC7424_1597 or PCC7424_4784 or PCC7424_5791 or MetaCyc_GJP7_3701_MONOMER. KEGG R00114.
- H2O + NADP(+) + L-glutamate <=> H(+) + NH4(+) + 2-oxoglutarate + NADPH in the intracellular. L-Glutamate:NADP+ oxidoreductase (deaminating) (EC 1.4.1.13, 1.4.1.2, 1.4.1.3, 1.4.1.4), encoded by PCC7424_1597 or PCC7424_3656 or PCC7424_4784 or MetaCyc_GJP7_3701_MONOMER. KEGG R00248.
- 4-oxobutanoate + L-glutamate <=> 4-aminobutanoate + 2-oxoglutarate in the intracellular. 4-aminobutanoate:2-oxoglutarate aminotransferase (EC 2.6.1.19), encoded by PCC7424_4452. KEGG R01648.
- 4-oxobutanoate + L-alanine zwitterion <=> 4-aminobutanoate + pyruvate in the intracellular. 4-aminobutyrate transaminase (pyruvate dependent) (EC 2.6.1.-, 2.6.1.96), encoded by PCC7424_4452. KEGG R10178.
- pyruvate + glycine <=> L-alanine zwitterion + glyoxylate in the intracellular. L-Alanine:glyoxylate aminotransferase (EC 2.6.1.44), encoded by PCC7424_5094 or PCC7424_4283. KEGG R00369.
- pyruvate + L-glutamate <=> 2-oxoglutarate + L-alanine zwitterion in the intracellular. L-Alanine:2-oxoglutarate aminotransferase (EC 2.6.1.2), encoded by PCC7424_4283 or PCC7424_5094 or PCC7424_4784. KEGG R00258.
- H2O + NAD(+) + L-glutamate <=> H(+) + NADH(2-) + NH4(+) + 2-oxoglutarate in the intracellular. L-glutamate:NAD+ oxidoreductase (deaminating) (EC 1.4.1.2, 1.4.1.3, 1.4.1.4), encoded by PCC7424_1597 or PCC7424_3656 or PCC7424_4784. KEGG R00243.
- 2 H2O + (S)-1-pyrroline-5-carboxylate + NAD(+) <=> H(+) + NADH(2-) + L-glutamate in the intracellular. (S)-1-pyrroline-5-carboxylate:NAD+ oxidoreductase (EC 1.5.1.-, 1.5.1.12), encoded by PCC7424_1002. KEGG R00707.
- H(+) + L-glutamine zwitterion + ADP + phosphate <=> NH4(+) + ATP + L-glutamate in the intracellular. L-Glutamate:ammonia ligase (ADP-forming) (EC 6.3.1.2), encoded by PCC7424_2203 or PCC7424_0451 or PCC7424_1640 or MetaCyc_GJP7_1299_MONOMER or MetaCyc_GJP7_1861_MONOMER or MetaCyc_GJP7_2228_MONOMER. KEGG R00253.
- H2O + L-glutamine zwitterion <=> NH4(+) + L-glutamate in the intracellular. L-Glutamine amidohydrolase (EC 1.4.1.13, 1.4.7.1, 3.5.1.2, 3.5.1.38, 4.3.3.6, 6.3.5.4, 6.3.5.5), encoded by PCC7424_0451 or PCC7424_1640 or PCC7424_2203 or MetaCyc_GJP7_5576_MONOMER or MetaCyc_GJP7_3235_MONOMER or MetaCyc_GJP7_3701_MONOMER or MetaCyc_GJP7_5287_MONOMER or MetaCyc_GJP7_452_MONOMER or MetaCyc_GJP7_1486_MONOMER or MetaCyc_GJP7_1661_MONOMER or MetaCyc_GJP7_3699_MONOMER. KEGG R00256.
- 2 H2O + (S)-1-pyrroline-5-carboxylate + NADP(+) <=> H(+) + NADPH + L-glutamate in the intracellular. (S)-1-pyrroline-5-carboxylate:NADP+ oxidoreductase (EC 1.5.1.12), encoded by PCC7424_1002 or MetaCyc_GJP7_1011_MONOMER. KEGG R00708.
- L-glutamine zwitterion + beta-D-fructofuranose 6-phosphate(2-) <=> 2-ammonio-2-deoxy-D-glucopyranose 6-phosphate(1-) + L-glutamate in the intracellular. L-glutamine:D-fructose-6-phosphate isomerase (deaminating) (EC 2.6.1.16), encoded by PCC7424_2328 or PCC7424_5244 or MetaCyc_GJP7_2359_MONOMER. KEGG R00768.
- 3 H(+) + carbamoyl phosphate(2-) + 2 ADP + phosphate <=> CO(2) + NH4(+) + H2O + 2 ATP in the intracellular. Carbon-dioxide:ammonia ligase (ADP-forming,carbamate-phosphorylating) (EC 6.3.4.16), encoded by MetaCyc_GJP7_3235_MONOMER or MetaCyc_GJP7_5287_MONOMER. KEGG R00149.
- pyruvate + L-aspartate(1-) <=> L-alanine zwitterion + oxaloacetate in the intracellular. L-alanine:oxaloacetate aminotransferase (EC 2.6.1.12), encoded by PCC7424_4283 or PCC7424_5094. KEGG R00400.
- 2 H(+) + succinate(2-) + NADPH <=> 4-oxobutanoate + H2O + NADP(+) in the intracellular. Succinate-semialdehyde:NADP+ oxidoreductase (EC 1.2.1.16, 1.2.1.79), encoded by PCC7424_2737 or MetaCyc_GJP7_2238_MONOMER. KEGG R00714.
- H(+) + diphosphate(3-) + AMP + (N(omega)-L-arginino)succinate(1-) <=> L-citrulline zwitterion + ATP + L-aspartate(1-) in the intracellular. L-Citrulline:L-aspartate ligase (AMP-forming) (EC 6.3.4.5), encoded by PCC7424_0369 or MetaCyc_GJP7_370_MONOMER. KEGG R01954.
- L-argininium(1+) + fumarate(2-) <=> (N(omega)-L-arginino)succinate(1-) in the intracellular. 2-(Nomega-L-arginino)succinate arginine-lyase (fumarate-forming) (EC 4.3.2.1), encoded by PCC7424_2889 or MetaCyc_GJP7_2924_MONOMER. KEGG R01086.